Aminoacyl-tRNA synthetases in Candidatus Nitrosacidococcus tergens

Genome GCF_902810445.1 (Gammaproteobacteria); 22 of 26 orthologous groups present.

- AlaS, Alanyl-tRNA synthetase (COG0013; EC 6.1.1.7): NSCAC_RS05395 (WP_197743829.1, 872 aa)
- ArgS, Arginyl-tRNA synthetase (COG0018; EC 6.1.1.19): NSCAC_RS00050 (WP_197744424.1, 584 aa)
- AspS, Aspartyl-tRNA synthetase (COG0173; EC 6.1.1.12): NSCAC_RS00450 (WP_197744499.1, 595 aa)
- CysS, Cysteinyl-tRNA synthetase (COG0215; EC 6.1.1.16): NSCAC_RS02665 (WP_197744886.1, 489 aa)
- GatA, Asp-tRNAAsn/Glu-tRNAGln amidotransferase A subunit or related amidase (COG0154; EC 6.3.5.7): NSCAC_RS07310 (WP_197744158.1, 483 aa)
- GatB, Asp-tRNAAsn/Glu-tRNAGln amidotransferase B subunit (COG0064): NSCAC_RS06710 (WP_197744053.1, 478 aa)
- GatC, Asp-tRNAAsn/Glu-tRNAGln amidotransferase C subunit (COG0721): NSCAC_RS07305 (WP_197744157.1, 95 aa)
- GlyS, Glycyl-tRNA synthetase beta subunit (COG0751; EC 6.1.1.14): NSCAC_RS01340 (WP_197744647.1, 691 aa)
- GlyQ, Glycyl-tRNA synthetase alpha subunit (COG0752; EC 6.1.1.14): NSCAC_RS01335 (WP_232085951.1, 311 aa)
- HisS, Histidyl-tRNA synthetase (COG0124; EC 6.1.1.21): NSCAC_RS05490 (WP_197743842.1, 424 aa)
- IleS, Isoleucyl-tRNA synthetase (COG0060; EC 6.1.1.5): NSCAC_RS02550 (WP_197744867.1, 942 aa)
- LeuS, Leucyl-tRNA synthetase (COG0495; EC 6.1.1.4): NSCAC_RS07435 (WP_197744181.1, 819 aa)
- LysU, Lysyl-tRNA synthetase (class II) (COG1190; EC 6.1.1.6): NSCAC_RS01940 (WP_197744752.1, 495 aa)
- MetG, Methionyl-tRNA synthetase (COG0143; EC 6.1.1.10): NSCAC_RS04085 (WP_197745138.1, 712 aa)
- PheS, Phenylalanyl-tRNA synthetase alpha subunit (COG0016; EC 6.1.1.20): NSCAC_RS04925 (WP_197743750.1, 340 aa)
- PheT, Phenylalanyl-tRNA synthetase beta subunit (COG0072; EC 6.1.1.20): NSCAC_RS04920 (WP_197743749.1, 794 aa)
- ProS, Prolyl-tRNA synthetase (COG0442; EC 6.1.1.15): NSCAC_RS05510 (WP_197743846.1, 574 aa)
- SerS, Seryl-tRNA synthetase (COG0172; EC 6.1.1.11): NSCAC_RS07675 (WP_197744223.1, 425 aa)
- TrpS, Tryptophanyl-tRNA synthetase (COG0180; EC 6.1.1.2): NSCAC_RS07665 (WP_197745355.1, 403 aa)
- TyrS, Tyrosyl-tRNA synthetase (COG0162; EC 6.1.1.1): NSCAC_RS05450 (WP_197743835.1, 402 aa)
- ThrS, Threonyl-tRNA synthetase (COG0441; EC 6.1.1.3): NSCAC_RS04945 (WP_197743753.1, 644 aa)
- ValS, Valyl-tRNA synthetase (COG0525; EC 6.1.1.9): NSCAC_RS03150 (WP_197744972.1, 930 aa)
Not found in this genome: AsnS (COG0017), GRS1 (COG0423), LysS (COG1384), SepRS (COG2024)
